A KEGG organism pathway
Organism: Sinorhizobium chiapasense (Prokaryotes > Bacteria > Alphaproteobacteria > Sinorhizobium)
Projected from a reference pathway through KEGG orthologs, so not all of it need apply to this organism.

## Genes
RB548_17625: RNA pyrophosphohydrolase [K08311; EC 3.6.1.-]
RB548_05805: ribonuclease E/G [K08300; EC 3.1.26.12]
eno (RB548_06415): (GenBank) phosphopyruvate hydratase [K01689; EC 4.2.1.11]
pnp (RB548_19880): (GenBank) polyribonucleotide nucleotidyltransferase [K00962; EC 2.7.7.8]
RB548_13850: DEAD/DEAH box helicase [K11927; EC 5.6.2.7]
rnr (RB548_05655): (GenBank) ribonuclease R [K12573; EC 3.1.13.1]
RB548_00340: DEAD/DEAH box helicase [K05592; EC 5.6.2.7]
recQ (RB548_13200): (GenBank) DNA helicase RecQ [K03654; EC 5.6.2.4]
rho (RB548_18445): (GenBank) transcription termination factor Rho [K03628]
RB548_05560: ribonuclease J [K12574; EC 3.1.-.-]
dnaK (RB548_19440): (GenBank) molecular chaperone DnaK [K04043]
groL (RB548_02655): (GenBank) chaperonin GroEL [K04077; EC 5.6.1.7]
groL (RB548_05115): (GenBank) chaperonin GroEL [K04077; EC 5.6.1.7]
groL (RB548_21175): (GenBank) chaperonin GroEL [K04077; EC 5.6.1.7]
groL (RB548_24215): (GenBank) chaperonin GroEL [K04077; EC 5.6.1.7]
hfq (RB548_06520): (GenBank) RNA chaperone Hfq [K03666]
RB548_05065: RNA degradosome polyphosphate kinase [K00937; EC 2.7.4.1]
ppk2 (RB548_00700): (GenBank) polyphosphate kinase 2 [K22468; EC 2.7.4.34]
ppk2 (RB548_09435): (GenBank) polyphosphate kinase 2 [K22468; EC 2.7.4.34]
ppk2 (RB548_09465): (GenBank) polyphosphate kinase 2 [K22468; EC 2.7.4.34]
RB548_13470: CCA tRNA nucleotidyltransferase [K00970; EC 2.7.7.19]

This pathway is RNA degradation - Sinorhizobium chiapasense.
KEGG pathway schp03018
Class: Genetic Information Processing > Folding, sorting and degradation
